Oxidoreductases: acting on the CH-CH group of donors (EC 1.3) in the metabolic network rhea_SHEON of Shewanella oneidensis (strain ATCC 700550 / JCM 31522 / CIP 106686 / LMG 19005 / NCIMB 14063 / MR-1)

- prephenate dehydrogenase: NADH + CO2 + 3-(4-hydroxyphenyl)pyruvate <=> NAD(+) + prephenate [generic compartment 1]. Genes: SO_1362. EC 1.3.1.12
- UDP-N-acetylmuramate dehydrogenase: UDP-N-acetyl-alpha-D-muramate + NADP(+) <=> NADPH + H(+) + UDP-N-acetyl-3-O-(1-carboxyvinyl)-alpha-D-glucosamine [generic compartment 1]. Genes: SO_0213. EC 1.3.1.98
- enoyl-[acyl-carrier-protein] reductase (NADH): a (2E)-enoyl-[ACP] + NADH <=> a 2,3-saturated acyl-[ACP] + NAD(+) [generic compartment 1]. Genes: SO_1800. EC 1.3.1.9
- dihydroorotate dehydrogenase (quinone): (S)-dihydroorotate + a quinone <=> orotate + a quinol [generic compartment 1]. Genes: SO_2592. EC 1.3.5.2
- urocanate reductase: dihydrourocanate + A <=> AH2 + urocanate [generic compartment 1]. Genes: SO_4620. EC 1.3.99.33
- tRNA-dihydrouridine(20) synthase [NAD(P)(+)]: uridine(20) in tRNA + NADPH <=> 5,6-dihydrouridine(20) in tRNA + NADP(+) [generic compartment 1]. Genes: SO_3912. EC 1.3.1.91
- tRNA-dihydrouridine(20) synthase [NAD(P)(+)]: uridine(20) in tRNA + NADH <=> 5,6-dihydrouridine(20) in tRNA + NAD(+) [generic compartment 1]. Genes: SO_3912. EC 1.3.1.91
- tRNA-dihydrouridine(20a/20b) synthase [NAD(P)(+)]: uridine(20a) in tRNA + NADPH <=> 5,6-dihydrouridine(20a) in tRNA + NADP(+) [generic compartment 1]. Genes: SO_3912. EC 1.3.1.90
- tRNA-dihydrouridine(20a/20b) synthase [NAD(P)(+)]: uridine(20a) in tRNA + NADH <=> 5,6-dihydrouridine(20a) in tRNA + NAD(+) [generic compartment 1]. Genes: SO_3912. EC 1.3.1.90
- tRNA-dihydrouridine(16/17) synthase [NAD(P)(+)]: 5,6-dihydrouridine(16) in tRNA + NADP(+) <=> uridine(16) in tRNA + NADPH [generic compartment 1]. Genes: SO_2006. EC 1.3.1.88
- tRNA-dihydrouridine(16/17) synthase [NAD(P)(+)]: 5,6-dihydrouridine(16) in tRNA + NAD(+) <=> uridine(16) in tRNA + NADH [generic compartment 1]. Genes: SO_2006. EC 1.3.1.88
- fumarate reductase (cytochrome): 2 Fe(II)-[cytochrome c] + fumarate <=> 2 Fe(III)-[cytochrome c] + succinate [generic compartment 1]. Genes: SO_0970. EC 1.3.2.4
- coproporphyrinogen oxidase: 2 CO2 + protoporphyrinogen IX + 2 H2O <=> 2 H(+) + O2 + coproporphyrinogen III [generic compartment 1]. Genes: SO_0038. EC 1.3.3.3
